# Sme2.5_01234.1_g00001.1 targets

Organism: Solanum melongena
Source: PlantRegMap
Method: promoter scan with the factor's binding motif, no further support

Genes with the motif in their promoter (838):
Sme2.5_13424.1_g00001.1 Sme2.5_04370.1_g00001.1 Sme2.5_03700.1_g00015.1 Sme2.5_02942.1_g00001.1 Sme2.5_00154.1_g00011.1 Sme2.5_00419.1_g00020.1 Sme2.5_00824.1_g00006.1 Sme2.5_02533.1_g00011.1 Sme2.5_05030.1_g00002.1 Sme2.5_12299.1_g00002.1 Sme2.5_09828.1_g00001.1 Sme2.5_02172.1_g00007.1 Sme2.5_11765.1_g00002.1 Sme2.5_01335.1_g00005.1 Sme2.5_05012.1_g00009.1 Sme2.5_01834.1_g00007.1 Sme2.5_00344.1_g00003.1 Sme2.5_00759.1_g00012.1 Sme2.5_06650.1_g00004.1 Sme2.5_00528.1_g00016.1 Sme2.5_13590.1_g00001.1 Sme2.5_04825.1_g00005.1 Sme2.5_30518.1_g00001.1 Sme2.5_03367.1_g00009.1 Sme2.5_14464.1_g00002.1
Sme2.5_08736.1_g00002.1 Sme2.5_06321.1_g00004.1 Sme2.5_04386.1_g00002.1 Sme2.5_01649.1_g00013.1 Sme2.5_04089.1_g00006.1 Sme2.5_00711.1_g00008.1 Sme2.5_03844.1_g00002.1 Sme2.5_05991.1_g00002.1 Sme2.5_00231.1_g00011.1 Sme2.5_10704.1_g00003.1 Sme2.5_00416.1_g00002.1 Sme2.5_02710.1_g00001.1 Sme2.5_01698.1_g00004.1 Sme2.5_00777.1_g00006.1 Sme2.5_00358.1_g00008.1 Sme2.5_04166.1_g00003.1 Sme2.5_03264.1_g00005.1 Sme2.5_13637.1_g00001.1 Sme2.5_02470.1_g00003.1 Sme2.5_25130.1_g00001.1 Sme2.5_08194.1_g00003.1 Sme2.5_03097.1_g00005.1 Sme2.5_03816.1_g00004.1 Sme2.5_00319.1_g00017.1 Sme2.5_04225.1_g00003.1
Sme2.5_03339.1_g00002.1 Sme2.5_03436.1_g00009.1 Sme2.5_03952.1_g00004.1 Sme2.5_16263.1_g00001.1 Sme2.5_17143.1_g00001.1 Sme2.5_00629.1_g00011.1 Sme2.5_01030.1_g00014.1 Sme2.5_02907.1_g00001.1 Sme2.5_09506.1_g00002.1 Sme2.5_21345.1_g00001.1 Sme2.5_07745.1_g00002.1 Sme2.5_05236.1_g00004.1 Sme2.5_02998.1_g00006.1 Sme2.5_00074.1_g00002.1 Sme2.5_04143.1_g00003.1 Sme2.5_02857.1_g00003.1 Sme2.5_11400.1_g00001.1 Sme2.5_05701.1_g00006.1 Sme2.5_04880.1_g00006.1 Sme2.5_00703.1_g00018.1 Sme2.5_05045.1_g00006.1 Sme2.5_01793.1_g00002.1 Sme2.5_01108.1_g00009.1 Sme2.5_00235.1_g00015.1 Sme2.5_07615.1_g00002.1
Sme2.5_00252.1_g00018.1 Sme2.5_08427.1_g00001.1 Sme2.5_08626.1_g00002.1 Sme2.5_01625.1_g00002.1 Sme2.5_20768.1_g00001.1 Sme2.5_08488.1_g00002.1 Sme2.5_06413.1_g00005.1 Sme2.5_01288.1_g00007.1 Sme2.5_06085.1_g00003.1 Sme2.5_01069.1_g00015.1 Sme2.5_06784.1_g00001.1 Sme2.5_01781.1_g00005.1 Sme2.5_06717.1_g00002.1 Sme2.5_02120.1_g00003.1 Sme2.5_01102.1_g00006.1 Sme2.5_12864.1_g00003.1 Sme2.5_04117.1_g00003.1 Sme2.5_01244.1_g00002.1 Sme2.5_08173.1_g00003.1 Sme2.5_02998.1_g00007.1 Sme2.5_00500.1_g00003.1 Sme2.5_03658.1_g00007.1 Sme2.5_06147.1_g00005.1 Sme2.5_04434.1_g00004.1 Sme2.5_03910.1_g00002.1
Sme2.5_08039.1_g00003.1 Sme2.5_23752.1_g00001.1 Sme2.5_05762.1_g00001.1 Sme2.5_01005.1_g00004.1 Sme2.5_00413.1_g00004.1 Sme2.5_01938.1_g00001.1 Sme2.5_18231.1_g00003.1 Sme2.5_03841.1_g00002.1 Sme2.5_13880.1_g00001.1 Sme2.5_14742.1_g00001.1 Sme2.5_00024.1_g00016.1 Sme2.5_06026.1_g00003.1 Sme2.5_09985.1_g00003.1 Sme2.5_00378.1_g00008.1 Sme2.5_01413.1_g00003.1 Sme2.5_01662.1_g00009.1 Sme2.5_18681.1_g00001.1 Sme2.5_11108.1_g00001.1 Sme2.5_06285.1_g00001.1 Sme2.5_14981.1_g00002.1 Sme2.5_00298.1_g00006.1 Sme2.5_05631.1_g00002.1 Sme2.5_02253.1_g00005.1 Sme2.5_00634.1_g00001.1 Sme2.5_09100.1_g00005.1
Sme2.5_10013.1_g00004.1 Sme2.5_13856.1_g00003.1 Sme2.5_28268.1_g00001.1 Sme2.5_03331.1_g00006.1 Sme2.5_02701.1_g00011.1 Sme2.5_03427.1_g00003.1 Sme2.5_23776.1_g00001.1 Sme2.5_00032.1_g00024.1 Sme2.5_05402.1_g00005.1 Sme2.5_00274.1_g00011.1 Sme2.5_04512.1_g00002.1 Sme2.5_02993.1_g00004.1 Sme2.5_00187.1_g00005.1 Sme2.5_13331.1_g00001.1 Sme2.5_02576.1_g00004.1 Sme2.5_08708.1_g00001.1 Sme2.5_04157.1_g00006.1 Sme2.5_00014.1_g00004.1 Sme2.5_01801.1_g00012.1 Sme2.5_10548.1_g00002.1 Sme2.5_00039.1_g00018.1 Sme2.5_11244.1_g00002.1 Sme2.5_01800.1_g00007.1 Sme2.5_04177.1_g00002.1 Sme2.5_00541.1_g00011.1
Sme2.5_00782.1_g00016.1 Sme2.5_13311.1_g00003.1 Sme2.5_00388.1_g00006.1 Sme2.5_02576.1_g00001.1 Sme2.5_04092.1_g00006.1 Sme2.5_00859.1_g00003.1 Sme2.5_00009.1_g00034.1 Sme2.5_02832.1_g00001.1 Sme2.5_11904.1_g00002.1 Sme2.5_11597.1_g00002.1 Sme2.5_02066.1_g00005.1 Sme2.5_09914.1_g00003.1 Sme2.5_14187.1_g00003.1 Sme2.5_00351.1_g00023.1 Sme2.5_02353.1_g00004.1 Sme2.5_00039.1_g00023.1 Sme2.5_00494.1_g00006.1 Sme2.5_15087.1_g00001.1 Sme2.5_12784.1_g00001.1 Sme2.5_03732.1_g00001.1 Sme2.5_05203.1_g00003.1 Sme2.5_03948.1_g00001.1 Sme2.5_14188.1_g00002.1 Sme2.5_01835.1_g00002.1 Sme2.5_02078.1_g00007.1
Sme2.5_01582.1_g00007.1 Sme2.5_00743.1_g00005.1 Sme2.5_01150.1_g00001.1 Sme2.5_03091.1_g00005.1 Sme2.5_01604.1_g00012.1 Sme2.5_03723.1_g00003.1 Sme2.5_04147.1_g00001.1 Sme2.5_00425.1_g00008.1 Sme2.5_06242.1_g00002.1 Sme2.5_00564.1_g00003.1 Sme2.5_03692.1_g00003.1 Sme2.5_05934.1_g00004.1 Sme2.5_00131.1_g00008.1 Sme2.5_00168.1_g00006.1 Sme2.5_06158.1_g00001.1 Sme2.5_01748.1_g00005.1 Sme2.5_00257.1_g00002.1 Sme2.5_06702.1_g00003.1 Sme2.5_04606.1_g00007.1 Sme2.5_00177.1_g00021.1 Sme2.5_03136.1_g00007.1 Sme2.5_02239.1_g00001.1 Sme2.5_00513.1_g00009.1 Sme2.5_04260.1_g00006.1 Sme2.5_05196.1_g00002.1
Sme2.5_03590.1_g00007.1 Sme2.5_01119.1_g00005.1 Sme2.5_00477.1_g00010.1 Sme2.5_02782.1_g00010.1 Sme2.5_02064.1_g00004.1 Sme2.5_01267.1_g00004.1 Sme2.5_00161.1_g00015.1 Sme2.5_01245.1_g00001.1 Sme2.5_00898.1_g00001.1 Sme2.5_01156.1_g00015.1 Sme2.5_01413.1_g00002.1 Sme2.5_08185.1_g00001.1 Sme2.5_26048.1_g00001.1 Sme2.5_02855.1_g00001.1 Sme2.5_13361.1_g00002.1 Sme2.5_00767.1_g00005.1 Sme2.5_08683.1_g00003.1 Sme2.5_00032.1_g00011.1 Sme2.5_01284.1_g00002.1 Sme2.5_11175.1_g00003.1 Sme2.5_07685.1_g00002.1 Sme2.5_00154.1_g00012.1 Sme2.5_15179.1_g00002.1 Sme2.5_03365.1_g00004.1 Sme2.5_12578.1_g00001.1
Sme2.5_00287.1_g00009.1 Sme2.5_03407.1_g00004.1 Sme2.5_06684.1_g00002.1 Sme2.5_04623.1_g00004.1 Sme2.5_11658.1_g00002.1 Sme2.5_28135.1_g00001.1 Sme2.5_01886.1_g00006.1 Sme2.5_01763.1_g00009.1 Sme2.5_07226.1_g00003.1 Sme2.5_07131.1_g00003.1 Sme2.5_02710.1_g00002.1 Sme2.5_07036.1_g00001.1 Sme2.5_09099.1_g00002.1 Sme2.5_10044.1_g00002.1 Sme2.5_02618.1_g00006.1 Sme2.5_12278.1_g00002.1 Sme2.5_02926.1_g00003.1 Sme2.5_10847.1_g00006.1 Sme2.5_07815.1_g00002.1 Sme2.5_00915.1_g00001.1 Sme2.5_05275.1_g00004.1 Sme2.5_02461.1_g00003.1 Sme2.5_07452.1_g00002.1 Sme2.5_00419.1_g00014.1 Sme2.5_02135.1_g00001.1
Sme2.5_03420.1_g00004.1 Sme2.5_06379.1_g00002.1 Sme2.5_10304.1_g00001.1 Sme2.5_03240.1_g00008.1 Sme2.5_03718.1_g00003.1 Sme2.5_03996.1_g00005.1 Sme2.5_05404.1_g00003.1 Sme2.5_10244.1_g00003.1 Sme2.5_00315.1_g00021.1 Sme2.5_05126.1_g00004.1 Sme2.5_03957.1_g00003.1 Sme2.5_01068.1_g00006.1 Sme2.5_00592.1_g00010.1 Sme2.5_13470.1_g00002.1 Sme2.5_05156.1_g00004.1 Sme2.5_10471.1_g00002.1 Sme2.5_05544.1_g00004.1 Sme2.5_00430.1_g00009.1 Sme2.5_00529.1_g00028.1 Sme2.5_01492.1_g00001.1 Sme2.5_07972.1_g00003.1 Sme2.5_06258.1_g00001.1 Sme2.5_08211.1_g00004.1 Sme2.5_01424.1_g00008.1 Sme2.5_00718.1_g00005.1
Sme2.5_00376.1_g00021.1 Sme2.5_05708.1_g00005.1 Sme2.5_01499.1_g00006.1 Sme2.5_14392.1_g00001.1 Sme2.5_00019.1_g00021.1 Sme2.5_01993.1_g00006.1 Sme2.5_01257.1_g00010.1 Sme2.5_02124.1_g00007.1 Sme2.5_00085.1_g00043.1 Sme2.5_04874.1_g00003.1 Sme2.5_01521.1_g00004.1 Sme2.5_02492.1_g00005.1 Sme2.5_17806.1_g00001.1 Sme2.5_00985.1_g00009.1 Sme2.5_00204.1_g00011.1 Sme2.5_00445.1_g00012.1 Sme2.5_00612.1_g00008.1 Sme2.5_25075.1_g00001.1 Sme2.5_01498.1_g00005.1 Sme2.5_02155.1_g00004.1 Sme2.5_14304.1_g00001.1 Sme2.5_06801.1_g00001.1 Sme2.5_02753.1_g00003.1 Sme2.5_05803.1_g00001.1 Sme2.5_00058.1_g00010.1
Sme2.5_07669.1_g00003.1 Sme2.5_10215.1_g00003.1 Sme2.5_00326.1_g00010.1 Sme2.5_00081.1_g00003.1 Sme2.5_05697.1_g00003.1 Sme2.5_03641.1_g00002.1 Sme2.5_04671.1_g00007.1 Sme2.5_05609.1_g00008.1 Sme2.5_01343.1_g00003.1 Sme2.5_01445.1_g00012.1 Sme2.5_10990.1_g00002.1 Sme2.5_12572.1_g00001.1 Sme2.5_00329.1_g00010.1 Sme2.5_13817.1_g00002.1 Sme2.5_00073.1_g00011.1 Sme2.5_04007.1_g00010.1 Sme2.5_01625.1_g00001.1 Sme2.5_00402.1_g00003.1 Sme2.5_00879.1_g00011.1 Sme2.5_10029.1_g00002.1 Sme2.5_00859.1_g00004.1 Sme2.5_07941.1_g00001.1 Sme2.5_10156.1_g00001.1 Sme2.5_03810.1_g00001.1 Sme2.5_05911.1_g00001.1
Sme2.5_03075.1_g00011.1 Sme2.5_03888.1_g00001.1 Sme2.5_08702.1_g00004.1 Sme2.5_02342.1_g00011.1 Sme2.5_22882.1_g00001.1 Sme2.5_01352.1_g00010.1 Sme2.5_06059.1_g00002.1 Sme2.5_09895.1_g00002.1 Sme2.5_01963.1_g00003.1 Sme2.5_09983.1_g00004.1 Sme2.5_00142.1_g00014.1 Sme2.5_01569.1_g00006.1 Sme2.5_05502.1_g00006.1 Sme2.5_05708.1_g00006.1 Sme2.5_01757.1_g00002.1 Sme2.5_12586.1_g00002.1 Sme2.5_01785.1_g00008.1 Sme2.5_05929.1_g00001.1 Sme2.5_01192.1_g00004.1 Sme2.5_06175.1_g00002.1 Sme2.5_00993.1_g00002.1 Sme2.5_07837.1_g00003.1 Sme2.5_01627.1_g00002.1 Sme2.5_08499.1_g00001.1 Sme2.5_01693.1_g00001.1
Sme2.5_00237.1_g00006.1 Sme2.5_02440.1_g00003.1 Sme2.5_01244.1_g00009.1 Sme2.5_01221.1_g00004.1 Sme2.5_02490.1_g00003.1 Sme2.5_07547.1_g00007.1 Sme2.5_05561.1_g00004.1 Sme2.5_01185.1_g00010.1 Sme2.5_13984.1_g00001.1 Sme2.5_08378.1_g00002.1 Sme2.5_00905.1_g00005.1 Sme2.5_00075.1_g00001.1 Sme2.5_04535.1_g00005.1 Sme2.5_04341.1_g00001.1 Sme2.5_11251.1_g00002.1 Sme2.5_00128.1_g00022.1 Sme2.5_09160.1_g00003.1 Sme2.5_03547.1_g00001.1 Sme2.5_07590.1_g00001.1 Sme2.5_02959.1_g00005.1 Sme2.5_01304.1_g00008.1 Sme2.5_02014.1_g00006.1 Sme2.5_00252.1_g00008.1 Sme2.5_00447.1_g00010.1 Sme2.5_00034.1_g00017.1
Sme2.5_00081.1_g00023.1 Sme2.5_22705.1_g00001.1 Sme2.5_16977.1_g00002.1 Sme2.5_00007.1_g00029.1 Sme2.5_02000.1_g00014.1 Sme2.5_05801.1_g00001.1 Sme2.5_04050.1_g00006.1 Sme2.5_00366.1_g00005.1 Sme2.5_01136.1_g00002.1 Sme2.5_01301.1_g00001.1 Sme2.5_00940.1_g00014.1 Sme2.5_13368.1_g00001.1 Sme2.5_02423.1_g00002.1 Sme2.5_00005.1_g00014.1 Sme2.5_06484.1_g00005.1 Sme2.5_07771.1_g00008.1 Sme2.5_01177.1_g00007.1 Sme2.5_08036.1_g00002.1 Sme2.5_02768.1_g00003.1 Sme2.5_19487.1_g00001.1 Sme2.5_00961.1_g00002.1 Sme2.5_05828.1_g00001.1 Sme2.5_03749.1_g00004.1 Sme2.5_03351.1_g00004.1 Sme2.5_10829.1_g00003.1
Sme2.5_00436.1_g00009.1 Sme2.5_00448.1_g00008.1 Sme2.5_02317.1_g00003.1 Sme2.5_02709.1_g00004.1 Sme2.5_03395.1_g00004.1 Sme2.5_04544.1_g00002.1 Sme2.5_02482.1_g00003.1 Sme2.5_00687.1_g00004.1 Sme2.5_07552.1_g00004.1 Sme2.5_04873.1_g00001.1 Sme2.5_06253.1_g00004.1 Sme2.5_00762.1_g00003.1 Sme2.5_00104.1_g00006.1 Sme2.5_01528.1_g00013.1 Sme2.5_02143.1_g00007.1 Sme2.5_04756.1_g00005.1 Sme2.5_01620.1_g00003.1 Sme2.5_07113.1_g00003.1 Sme2.5_01614.1_g00011.1 Sme2.5_02003.1_g00009.1 Sme2.5_07774.1_g00004.1 Sme2.5_00118.1_g00022.1 Sme2.5_00659.1_g00003.1 Sme2.5_00102.1_g00009.1 Sme2.5_08728.1_g00003.1
Sme2.5_00088.1_g00003.1 Sme2.5_00340.1_g00004.1 Sme2.5_07583.1_g00005.1 Sme2.5_04877.1_g00002.1 Sme2.5_12343.1_g00001.1 Sme2.5_17075.1_g00001.1 Sme2.5_08079.1_g00002.1 Sme2.5_02112.1_g00005.1 Sme2.5_02641.1_g00003.1 Sme2.5_10857.1_g00003.1 Sme2.5_01188.1_g00014.1 Sme2.5_00522.1_g00005.1 Sme2.5_04959.1_g00001.1 Sme2.5_00419.1_g00022.1 Sme2.5_06813.1_g00002.1 Sme2.5_11904.1_g00003.1 Sme2.5_17831.1_g00001.1 Sme2.5_03732.1_g00002.1 Sme2.5_00817.1_g00003.1 Sme2.5_01783.1_g00001.1 Sme2.5_00398.1_g00022.1 Sme2.5_00356.1_g00007.1 Sme2.5_01856.1_g00003.1 Sme2.5_14848.1_g00001.1 Sme2.5_04952.1_g00002.1
Sme2.5_01713.1_g00009.1 Sme2.5_05071.1_g00002.1 Sme2.5_01662.1_g00010.1 Sme2.5_00083.1_g00014.1 Sme2.5_00147.1_g00001.1 Sme2.5_12130.1_g00001.1 Sme2.5_10696.1_g00002.1 Sme2.5_00332.1_g00003.1 Sme2.5_03113.1_g00007.1 Sme2.5_03394.1_g00003.1 Sme2.5_00545.1_g00013.1 Sme2.5_03536.1_g00004.1 Sme2.5_07145.1_g00001.1 Sme2.5_04048.1_g00005.1 Sme2.5_06735.1_g00004.1 Sme2.5_00864.1_g00001.1 Sme2.5_03146.1_g00004.1 Sme2.5_11461.1_g00003.1 Sme2.5_02687.1_g00004.1 Sme2.5_06921.1_g00001.1 Sme2.5_00656.1_g00009.1 Sme2.5_12669.1_g00003.1 Sme2.5_01241.1_g00014.1 Sme2.5_04005.1_g00002.1 Sme2.5_11095.1_g00002.1
Sme2.5_07018.1_g00006.1 Sme2.5_07251.1_g00002.1 Sme2.5_08378.1_g00001.1 Sme2.5_00961.1_g00001.1 Sme2.5_02101.1_g00001.1 Sme2.5_03367.1_g00008.1 Sme2.5_08206.1_g00001.1 Sme2.5_05955.1_g00001.1 Sme2.5_06253.1_g00003.1 Sme2.5_06175.1_g00001.1 Sme2.5_00997.1_g00004.1 Sme2.5_12265.1_g00001.1 Sme2.5_00790.1_g00009.1 Sme2.5_04071.1_g00006.1 Sme2.5_00420.1_g00011.1 Sme2.5_24374.1_g00001.1 Sme2.5_09583.1_g00002.1 Sme2.5_05086.1_g00008.1 Sme2.5_07008.1_g00002.1 Sme2.5_00287.1_g00014.1 Sme2.5_03620.1_g00001.1 Sme2.5_04530.1_g00002.1 Sme2.5_01364.1_g00006.1 Sme2.5_05474.1_g00002.1 Sme2.5_05279.1_g00001.1
Sme2.5_01420.1_g00007.1 Sme2.5_06281.1_g00003.1 Sme2.5_00068.1_g00027.1 Sme2.5_08721.1_g00004.1 Sme2.5_07654.1_g00002.1 Sme2.5_00068.1_g00014.1 Sme2.5_16592.1_g00001.1 Sme2.5_02050.1_g00005.1 Sme2.5_01247.1_g00002.1 Sme2.5_04598.1_g00001.1 Sme2.5_01726.1_g00010.1 Sme2.5_00204.1_g00004.1 Sme2.5_06921.1_g00002.1 Sme2.5_00747.1_g00002.1 Sme2.5_00620.1_g00001.1 Sme2.5_09068.1_g00005.1 Sme2.5_16363.1_g00001.1 Sme2.5_03284.1_g00004.1 Sme2.5_11530.1_g00003.1 Sme2.5_00888.1_g00005.1 Sme2.5_05048.1_g00002.1 Sme2.5_01634.1_g00009.1 Sme2.5_13560.1_g00002.1 Sme2.5_07055.1_g00011.1 Sme2.5_02810.1_g00005.1
Sme2.5_00607.1_g00002.1 Sme2.5_05807.1_g00005.1 Sme2.5_00046.1_g00008.1 Sme2.5_10384.1_g00001.1 Sme2.5_08088.1_g00003.1 Sme2.5_01568.1_g00006.1 Sme2.5_05612.1_g00006.1 Sme2.5_00571.1_g00003.1 Sme2.5_04249.1_g00005.1 Sme2.5_11857.1_g00002.1 Sme2.5_17828.1_g00001.1 Sme2.5_00040.1_g00004.1 Sme2.5_04090.1_g00003.1 Sme2.5_02153.1_g00005.1 Sme2.5_02246.1_g00003.1 Sme2.5_07098.1_g00001.1 Sme2.5_02564.1_g00002.1 Sme2.5_02333.1_g00003.1 Sme2.5_06236.1_g00001.1 Sme2.5_03951.1_g00007.1 Sme2.5_12817.1_g00002.1 Sme2.5_05864.1_g00008.1 Sme2.5_08705.1_g00003.1 Sme2.5_24748.1_g00001.1 Sme2.5_05209.1_g00006.1
Sme2.5_02065.1_g00006.1 Sme2.5_03378.1_g00001.1 Sme2.5_01748.1_g00001.1 Sme2.5_00857.1_g00023.1 Sme2.5_01026.1_g00004.1 Sme2.5_03381.1_g00006.1 Sme2.5_02606.1_g00004.1 Sme2.5_14211.1_g00002.1 Sme2.5_01548.1_g00019.1 Sme2.5_01241.1_g00001.1 Sme2.5_07277.1_g00002.1 Sme2.5_00984.1_g00007.1 Sme2.5_00865.1_g00002.1 Sme2.5_00623.1_g00002.1 Sme2.5_01502.1_g00005.1 Sme2.5_03194.1_g00001.1 Sme2.5_11677.1_g00002.1 Sme2.5_02464.1_g00004.1 Sme2.5_03749.1_g00005.1 Sme2.5_00182.1_g00019.1 Sme2.5_11047.1_g00002.1 Sme2.5_10324.1_g00001.1 Sme2.5_12147.1_g00003.1 Sme2.5_02903.1_g00002.1 Sme2.5_00587.1_g00015.1
Sme2.5_04591.1_g00001.1 Sme2.5_19947.1_g00001.1 Sme2.5_08998.1_g00001.1 Sme2.5_17813.1_g00001.1 Sme2.5_00915.1_g00002.1 Sme2.5_04112.1_g00002.1 Sme2.5_09846.1_g00002.1 Sme2.5_00693.1_g00006.1 Sme2.5_00363.1_g00004.1 Sme2.5_28146.1_g00001.1 Sme2.5_02585.1_g00008.1 Sme2.5_02877.1_g00008.1 Sme2.5_02588.1_g00005.1 Sme2.5_00594.1_g00002.1 Sme2.5_06855.1_g00002.1 Sme2.5_00340.1_g00017.1 Sme2.5_02490.1_g00007.1 Sme2.5_02692.1_g00004.1 Sme2.5_12476.1_g00001.1 Sme2.5_07896.1_g00002.1 Sme2.5_01788.1_g00010.1 Sme2.5_04645.1_g00002.1 Sme2.5_05147.1_g00004.1 Sme2.5_21435.1_g00001.1 Sme2.5_00683.1_g00001.1
Sme2.5_00012.1_g00011.1 Sme2.5_04380.1_g00006.1 Sme2.5_06159.1_g00002.1 Sme2.5_05060.1_g00002.1 Sme2.5_00131.1_g00006.1 Sme2.5_01737.1_g00009.1 Sme2.5_08655.1_g00005.1 Sme2.5_16717.1_g00001.1 Sme2.5_11194.1_g00004.1 Sme2.5_01050.1_g00005.1 Sme2.5_00854.1_g00007.1 Sme2.5_08061.1_g00002.1 Sme2.5_26786.1_g00001.1 Sme2.5_00136.1_g00012.1 Sme2.5_00026.1_g00025.1 Sme2.5_06758.1_g00003.1 Sme2.5_10554.1_g00007.1 Sme2.5_03957.1_g00004.1 Sme2.5_09846.1_g00001.1 Sme2.5_13520.1_g00001.1 Sme2.5_10364.1_g00002.1 Sme2.5_02431.1_g00002.1 Sme2.5_04922.1_g00001.1 Sme2.5_00973.1_g00006.1 Sme2.5_05410.1_g00007.1
Sme2.5_10788.1_g00003.1 Sme2.5_01045.1_g00005.1 Sme2.5_05744.1_g00001.1 Sme2.5_09957.1_g00003.1 Sme2.5_07134.1_g00001.1 Sme2.5_02187.1_g00008.1 Sme2.5_00882.1_g00003.1 Sme2.5_19272.1_g00001.1 Sme2.5_17032.1_g00001.1 Sme2.5_02341.1_g00005.1 Sme2.5_04594.1_g00004.1 Sme2.5_16563.1_g00001.1 Sme2.5_05934.1_g00005.1 Sme2.5_07934.1_g00001.1 Sme2.5_12505.1_g00001.1 Sme2.5_00024.1_g00027.1 Sme2.5_23383.1_g00001.1 Sme2.5_00723.1_g00008.1 Sme2.5_02123.1_g00007.1 Sme2.5_02635.1_g00002.1 Sme2.5_00467.1_g00009.1 Sme2.5_00105.1_g00004.1 Sme2.5_12567.1_g00002.1 Sme2.5_00072.1_g00018.1 Sme2.5_00591.1_g00004.1
Sme2.5_01402.1_g00004.1 Sme2.5_02522.1_g00007.1 Sme2.5_07533.1_g00002.1 Sme2.5_02268.1_g00008.1 Sme2.5_00035.1_g00005.1 Sme2.5_11510.1_g00004.1 Sme2.5_03126.1_g00002.1 Sme2.5_16208.1_g00001.1 Sme2.5_07154.1_g00006.1 Sme2.5_09324.1_g00005.1 Sme2.5_12409.1_g00001.1 Sme2.5_12567.1_g00001.1 Sme2.5_07537.1_g00002.1 Sme2.5_08968.1_g00001.1 Sme2.5_00159.1_g00001.1 Sme2.5_03092.1_g00009.1 Sme2.5_04825.1_g00002.1 Sme2.5_01521.1_g00014.1 Sme2.5_00132.1_g00004.1 Sme2.5_12163.1_g00002.1 Sme2.5_01638.1_g00007.1 Sme2.5_01370.1_g00008.1 Sme2.5_00667.1_g00003.1 Sme2.5_01284.1_g00003.1 Sme2.5_20613.1_g00002.1
Sme2.5_00416.1_g00011.1 Sme2.5_00903.1_g00009.1 Sme2.5_00008.1_g00029.1 Sme2.5_03745.1_g00004.1 Sme2.5_10247.1_g00003.1 Sme2.5_04287.1_g00003.1 Sme2.5_00677.1_g00015.1 Sme2.5_00762.1_g00004.1 Sme2.5_04793.1_g00001.1 Sme2.5_13551.1_g00001.1 Sme2.5_08069.1_g00004.1 Sme2.5_00973.1_g00005.1 Sme2.5_05360.1_g00002.1 Sme2.5_11902.1_g00001.1 Sme2.5_00467.1_g00005.1 Sme2.5_04953.1_g00006.1 Sme2.5_18710.1_g00001.1 Sme2.5_01005.1_g00005.1 Sme2.5_00739.1_g00017.1 Sme2.5_03187.1_g00005.1 Sme2.5_05696.1_g00001.1 Sme2.5_08938.1_g00002.1 Sme2.5_06166.1_g00002.1 Sme2.5_00002.1_g00038.1 Sme2.5_12265.1_g00002.1
Sme2.5_18208.1_g00003.1 Sme2.5_09495.1_g00001.1 Sme2.5_00142.1_g00006.1 Sme2.5_00036.1_g00001.1 Sme2.5_07309.1_g00002.1 Sme2.5_02351.1_g00007.1 Sme2.5_07703.1_g00003.1 Sme2.5_03894.1_g00003.1 Sme2.5_03252.1_g00006.1 Sme2.5_01381.1_g00004.1 Sme2.5_01482.1_g00002.1 Sme2.5_02253.1_g00008.1 Sme2.5_00463.1_g00004.1 Sme2.5_18957.1_g00001.1 Sme2.5_02852.1_g00005.1 Sme2.5_03049.1_g00005.1 Sme2.5_00244.1_g00014.1 Sme2.5_07590.1_g00002.1 Sme2.5_01342.1_g00008.1 Sme2.5_01117.1_g00003.1 Sme2.5_01618.1_g00006.1 Sme2.5_02057.1_g00007.1 Sme2.5_06292.1_g00001.1 Sme2.5_05616.1_g00002.1 Sme2.5_00065.1_g00013.1
Sme2.5_05392.1_g00002.1 Sme2.5_01172.1_g00003.1 Sme2.5_00181.1_g00007.1 Sme2.5_04350.1_g00003.1 Sme2.5_02642.1_g00004.1 Sme2.5_02463.1_g00006.1 Sme2.5_05281.1_g00002.1 Sme2.5_31327.1_g00001.1 Sme2.5_02101.1_g00006.1 Sme2.5_00398.1_g00023.1 Sme2.5_04815.1_g00007.1 Sme2.5_08728.1_g00002.1 Sme2.5_04111.1_g00003.1 Sme2.5_02111.1_g00003.1 Sme2.5_00227.1_g00011.1 Sme2.5_03942.1_g00003.1 Sme2.5_00468.1_g00014.1 Sme2.5_02079.1_g00002.1 Sme2.5_02043.1_g00001.1 Sme2.5_18858.1_g00001.1 Sme2.5_17378.1_g00002.1 Sme2.5_03651.1_g00004.1 Sme2.5_01142.1_g00011.1 Sme2.5_00102.1_g00019.1 Sme2.5_00050.1_g00011.1
Sme2.5_05435.1_g00004.1 Sme2.5_22761.1_g00001.1 Sme2.5_10777.1_g00002.1 Sme2.5_16774.1_g00001.1 Sme2.5_10323.1_g00001.1 Sme2.5_05098.1_g00007.1 Sme2.5_00691.1_g00009.1 Sme2.5_08112.1_g00004.1 Sme2.5_02157.1_g00007.1 Sme2.5_00271.1_g00015.1 Sme2.5_04233.1_g00005.1 Sme2.5_13879.1_g00001.1 Sme2.5_03605.1_g00002.1 Sme2.5_08772.1_g00001.1 Sme2.5_03950.1_g00001.1 Sme2.5_05267.1_g00002.1 Sme2.5_01241.1_g00011.1 Sme2.5_00333.1_g00001.1 Sme2.5_03687.1_g00005.1 Sme2.5_03910.1_g00003.1 Sme2.5_22175.1_g00001.1 Sme2.5_05138.1_g00003.1 Sme2.5_06385.1_g00004.1 Sme2.5_00764.1_g00002.1 Sme2.5_09341.1_g00003.1
Sme2.5_09790.1_g00005.1 Sme2.5_02868.1_g00002.1 Sme2.5_01059.1_g00003.1 Sme2.5_02384.1_g00005.1 Sme2.5_11810.1_g00001.1 Sme2.5_03381.1_g00002.1 Sme2.5_00054.1_g00011.1 Sme2.5_08041.1_g00003.1 Sme2.5_05857.1_g00004.1 Sme2.5_16281.1_g00002.1 Sme2.5_14670.1_g00001.1 Sme2.5_01078.1_g00005.1 Sme2.5_01906.1_g00013.1 Sme2.5_04368.1_g00008.1 Sme2.5_02338.1_g00004.1 Sme2.5_13813.1_g00001.1 Sme2.5_25439.1_g00001.1 Sme2.5_00565.1_g00015.1 Sme2.5_00104.1_g00008.1 Sme2.5_02631.1_g00005.1 Sme2.5_00304.1_g00005.1 Sme2.5_01745.1_g00006.1 Sme2.5_07000.1_g00002.1 Sme2.5_02590.1_g00012.1 Sme2.5_00149.1_g00023.1
Sme2.5_01215.1_g00006.1 Sme2.5_00618.1_g00005.1 Sme2.5_03896.1_g00006.1 Sme2.5_07552.1_g00003.1 Sme2.5_00295.1_g00008.1 Sme2.5_01455.1_g00008.1 Sme2.5_00644.1_g00005.1 Sme2.5_03731.1_g00003.1 Sme2.5_07769.1_g00002.1 Sme2.5_00351.1_g00006.1 Sme2.5_00629.1_g00005.1 Sme2.5_06693.1_g00001.1 Sme2.5_00499.1_g00021.1 Sme2.5_05200.1_g00004.1 Sme2.5_02728.1_g00004.1 Sme2.5_01321.1_g00010.1 Sme2.5_10322.1_g00001.1 Sme2.5_15412.1_g00001.1 Sme2.5_14731.1_g00002.1 Sme2.5_00425.1_g00004.1 Sme2.5_04147.1_g00009.1 Sme2.5_08689.1_g00006.1 Sme2.5_10881.1_g00004.1 Sme2.5_00885.1_g00008.1 Sme2.5_03855.1_g00002.1
Sme2.5_01689.1_g00008.1 Sme2.5_01497.1_g00004.1 Sme2.5_06757.1_g00003.1 Sme2.5_00959.1_g00001.1 Sme2.5_02606.1_g00005.1 Sme2.5_03344.1_g00003.1 Sme2.5_05797.1_g00001.1 Sme2.5_18231.1_g00002.1 Sme2.5_00950.1_g00015.1 Sme2.5_01738.1_g00006.1 Sme2.5_00048.1_g00008.1 Sme2.5_06312.1_g00005.1 Sme2.5_02100.1_g00005.1
